One subsystem of 2800387.3 (emmamglass/ProbioticsAndWomensHealth), a genome-scale metabolic model of Prevotella illustrans: 6 reactions and 10 genes.
The model file names no subsystems; reactions are grouped by the subsystem or pathway that their identifiers have in BiGG, VMH, KEGG or MetaCyc, so a group may be only a fragment of its pathway.
Gene identifiers with a prefix, such as poc:NCTC13071_02414, appear to be sequence matches in KEGG and can belong to other species.

reaction | equation | compartment | EC | gene rule | PMID
Undecaprenyl-diphosphate phosphohydrolase | Bactoprenyl diphosphate + H2O → Phosphate + Undecaprenylphosphate + 2 H+ | cytosol | 3.6.1.27 | poc:NCTC13071_02414 or spoi:IMCC21906_01552 or bxy:BXY_14990 or peo:AS203_07885 | -
Udpmurac(Oyl-L-Ala-D-Gamma-Glu-L-Lys-D-Ala-D-Ala):Undecaprenyl-Phosphate Phospho-N-Acetylmuramoyl-Pentapeptide-Transferase | UDPMurAc(oyl-L-Ala-D-gamma-Glu-L-Lys-D-Ala-D-Ala) + Undecaprenylphosphate ⇌ MurAc(oyl-L-Ala-D-gamma-Glu-L-Lys-D-Ala-D-Ala)-diphospho- undecaprenol + UMP | cytosol | 2.7.8.13 | pru:PRU_2329 | -
Udp-N-Acetylmuramoyl-L-Alanyl-Gamma-D-Glutamyl-Meso-2,6-Diaminopimeloyl-D-Alanyl-D-Alanine:Undecaprenyl-Phosphate Phospho-N-Acetylmuramoyl-Pentapeptide-Transferase | UDP-N-acetylmuramoyl-L-alanyl-D-glutamyl-6-carboxy-L-lysyl-D-alanyl- D-alanine + Undecaprenylphosphate ⇌ UMP + Undecaprenyl-diphospho-N-acetylmuramoyl-L-alanyl-D-glutamyl-meso-2-6-diaminopimeloyl-D-alanyl-D-alanine | cytosol | 2.7.8.13 | pru:PRU_2329 | -
Udp-N-Acetyl-D-Glucosamine:Undecaprenyl-Diphospho-N-Acetylmuramoyl-L-Alanyl-Gamma-D-Glutamyl-Meso-2,6-Diaminopimeloyl-D-Alanyl-D-Alanine 4-Beta-N-Acetylglucosaminlytransferase | Undecaprenyl-diphospho-N-acetylmuramoyl-L-alanyl-D-glutamyl-meso-2-6-diaminopimeloyl-D-alanyl-D-alanine + UDP-N-acetylglucosamine ⇌ Undecaprenyl-diphospho-N-acetylmuramoyl--N-acetylglucosamine-L-ala-D-glu-meso-2-6-diaminopimeloyl-D-ala-D-ala + UDP | cytosol | 2.4.1.227 | lxy:O159_16300 or pdt:Prede_0099 | -
Udp-N-Acetyl-D-Glucosamine:N-Acetyl-Alpha-D-Muramyl(Oyl-L-Ala-Gamma-D-Glu-L-Lys-D-Ala-D-Ala)-Diphosphoundecaprenol 4-Beta-N-Acetylglucosaminlytransferase | MurAc(oyl-L-Ala-D-gamma-Glu-L-Lys-D-Ala-D-Ala)-diphospho- undecaprenol + UDP-N-acetylglucosamine ⇌ Undecaprenyl-diphospho-N-acetylmuramoyl-(N-acetylglucosamine)-L-alanyl-gamma-D-glutamyl-L-lysyl-D-alanyl-D-alanine + UDP | cytosol | 2.4.1.227 | lxy:O159_16300 or pdt:Prede_0099 | -
Udp-N-Acetylmuramoyl-L-Alanyl-D-Glutamyl-L-Lysine:Alanyl-D-Alanine Ligase (Adp-Forming) | UDP-N-acetylmuramoyl-L-alanyl-D-glutamyl-L-lysine + ATP + Ala-Ala ⇌ UDP-N-acetylmuramoyl-L-alanyl-D-glutamyl-L-lysyl-D-alanyl-D-alanine + ADP + Phosphate + H+ | cytosol | 6.3.2.10 | poc:NCTC13071_02556 or thu:AC731_011185 or hmo:HM1_1592 | -

Genes: poc:NCTC13071_02414, spoi:IMCC21906_01552, bxy:BXY_14990, peo:AS203_07885, lxy:O159_16300, pdt:Prede_0099, pru:PRU_2329, poc:NCTC13071_02556, thu:AC731_011185, hmo:HM1_1592

Subsystem: Peptidoglycan biosynthesis